Organism: Homo sapiens
Evidence: text mining, prediction, high-throughput screens or automatic expansion of pathway diagrams; not curated as such by hand

Text-mined or predicted regulation:
1. Transcription factors without a cited paper, each regulates transcription of [this gene product]: BATF, BCL11A, SPI1 [ENCODE-proximal]; CEBPA, STAT1 [PAZAR, DoRothEA confidence D]

Target: MPEG1
Identifier: Q2M385
Protein name: Macrophage-expressed gene 1 protein